Target: Mapk8ip3
Organism: Mus musculus (translated from human by orthology)
Identifier: Q9ESN9
Protein name: C-Jun-amino-terminal kinase-interacting protein 3

Regulation collected from pathway and interaction resources:
1. Phosphorylation at Thr234 by Mapk10 [PhosphoSite]
2. Phosphorylation at Thr244 by Mapk10 [PhosphoSite]
3. Phosphorylation at Thr255 by Mapk10 [PhosphoSite]
4. Phosphorylation at Thr266 by Mapk10 [SIGNOR; PMID 15767678]; Mapk9 [SIGNOR; PMID 15767678]; Mapk8 [PhosphoSite]
5. Phosphorylation at Thr276 by Mapk10 [SIGNOR; PMID 15767678]; Mapk9 [SIGNOR; PMID 15767678]; Mapk8 [PhosphoSite]
6. Phosphorylation at Thr287 by Mapk10 [SIGNOR; PMID 15767678]; Mapk9 [SIGNOR; PMID 15767678]; Mapk8 [PhosphoSite]
7. Phosphorylation at Ser315 by Rock1 [PhosphoSite, SIGNOR, dbPTM; PMID 15767678, 19036714]
8. Phosphorylation at Ser365 by Rock1 [PhosphoSite, SIGNOR, dbPTM; PMID 15767678, 19036714]
9. Phosphorylation at Ser366 by Rock1 [PhosphoSite, SIGNOR, dbPTM; PMID 15767678, 19036714]